A KEGG organism pathway
Organism: Heterocephalus glaber (naked mole-rat) (Eukaryotes > Animals > Mammals > Rodents)
The steps and any description are KEGG's general ones. This genome's genes are matched to them by orthology.

Reactions
* Malonyl-[acp] methyl ester => 3-Ketoglutaryl-[acp] methyl ester. Malonyl-[acp] methyl ester + Malonyl-[acyl-carrier protein] <=> 3-Ketoglutaryl-[acp] methyl ester + CO2 + Acyl-carrier protein (R10115, EC 2.3.1.179). Catalysed by 3-oxoacyl-[acyl-carrier-protein] synthase II: Oxsm (101725724).
* Glutaryl-[acp] methyl ester => 3-Ketopimeloyl-[acp] methyl ester. Glutaryl-[acp] methyl ester + Malonyl-[acyl-carrier protein] <=> 3-Ketopimeloyl-[acp] methyl ester + CO2 + Acyl-carrier protein (R10119, EC 2.3.1.179). Catalysed by 3-oxoacyl-[acyl-carrier-protein] synthase II: Oxsm.
* Biotin => Biotinyl-5'-AMP. ATP + Biotin <=> Diphosphate + Biotinyl-5'-AMP (R01074, EC 6.3.4.10, 6.3.4.11, 6.3.4.15, 6.3.4.9). Catalysed by biotin---protein ligase: Hlcs (101722847).
* Biotinyl-5'-AMP => Holo-[carboxylase]. Biotinyl-5'-AMP + Apo-[carboxylase] <=> AMP + Holo-[carboxylase] (R05145, EC 6.3.4.10, 6.3.4.11, 6.3.4.15, 6.3.4.9). Catalysed by biotin---protein ligase: Hlcs.
* Biocytin => L-Lysine + Biotin. Biocytin + H2O <=> Biotin + L-Lysine (R01077, EC 3.5.1.12). Catalysed by biotinidase: Btd (101716226).

Compounds on the reference map, across all species
L-Lysine; Urea; Biotin; 7,8-Diaminononanoate; Pimeloyl-CoA; 8-Amino-7-oxononanoate; Malonyl-[acyl-carrier protein]; Biotinyl-CoA; Dethiobiotin; Pimelate; Biocytin; Biotinyl-5'-AMP; Holo-[carboxylase]; Malonyl-[acp] methyl ester; Pimeloyl-[acyl-carrier protein]; Pimeloyl-[acyl-carrier protein] methyl ester; 3-Ketoglutaryl-[acp] methyl ester; 3-Hydroxyglutaryl-[acp] methyl ester; Enoylglutaryl-[acp] methyl ester; Glutaryl-[acp] methyl ester; 3-Ketopimeloyl-[acp] methyl ester; 3-Hydroxypimeloyl-[acp] methyl ester; Enoylpimeloyl-[acp] methyl ester; Bisnorbiotin; Tetranorbiotin; Biotin sulfoxide; Biotin sulfone; Long-chain acyl-[acyl-carrier protein]; 8-Amino-7-(carboxyamino)nonanoate

Name of this pathway: Biotin metabolism - Heterocephalus glaber (naked mole-rat)
KEGG pathway hgl00780
Class: Metabolism > Metabolism of cofactors and vitamins

Biotin (vitamin H or vitamin B7) is the essential cofactor of biotin-dependent carboxylases, such as pyruvate carboxylase and acetyl-CoA carboxylase. Mammals cannot synthesize biotin, while in bacteria, fungi, and plants it is synthesized from pimelate thioester through different pathways. In E. coli and many organisms, pimelate thioester is derived from malonyl-ACP. The pathway starts with the methylation to malonyl-ACP methyl ester, followed by the fatty acid chain elongation cycle to form pimeloyl-ACP methyl ester, which is then demethylated to form pimeloyl-ACP. Pimeloyl-ACP is converted to biotin through the final four steps in the biotin bicyclic ring assembly, which are conserved among biotin-producing organisms. In B. subtilis, biotin is derived from pimeloyl-ACP formed by oxidative cleavage of long-chain acyl-ACPs. Some bacteria synthesize biotin from pimeloyl-CoA derived from pimelate. Biotin is covalently attached to biotin-dependent carboxylase by biotin protein ligase, also known as holocarboxylase synthase in mammals, to form an active holocarboxylase. After degradation of the biotinylated carboxylase into biocytin, it is further degraded by biotinidase to release free biotin, which is recycled in holocarboxylase synthesis. Biotin is catabolized by beta-oxidation of the valeric acid side chain or oxidation of sulfur in the heterocyclic ring.

Related pathways
* Fatty acid biosynthesis; Lysine degradation
